Hedgehog signaling pathway - fly - Bactrocera dorsalis (oriental fruit fly)
KEGG pathway bdr04341
Organism: Bactrocera dorsalis (oriental fruit fly) (Eukaryotes > Animals > Insects > Diptera)
Projected from a reference pathway through KEGG orthologs, so not all of it need apply to this organism.
Class: Environmental Information Processing > Signal transduction

Interactions and regulation (reference wiring, genes placed by orthology)
- Key: -> activation, -| inhibition, => induced expression, =| repressed expression, --- binding, -+- dissociation, ..> indirect effect, -/- lost interaction, ... state change.
- ptc -| smo
- hh -> ptc (binding/association)
- Su(fu) --- ci
- cos --- ci; fu; Pka-C1; gish/dco/105233161 [CSNK1A]; sgg
- sgg -> ci (phosphorylation)
- gish/dco/105233161 [CSNK1A] -> ci (phosphorylation)
- Pka-C1 -> ci (phosphorylation)
- Smurf -> ptc
- fu -| Su(fu)
- fu -> cos; ci (phosphorylation)
- Su(fu) -| ci
- cos --- smo
- gish/dco/105233161 [CSNK1A] -> smo (phosphorylation)
- Pka-C1 -> smo (phosphorylation)
- The complex of slmb + Cul1 + SkpA/125778321 [SKP1]/125778325 [SKP1] + Roc1a/105225495 [RBX1] ubiquitinates ci
- ci =| ptc; dpp; 105233941 [EN]
- Cul3 ubiquitinates ci
- ci => ptc; dpp; 105233941 [EN]

Genes
- ptc (105226668): protein patched [K06225]
- smo (105223918): protein smoothened [K06226]
- cos (105224522): kinesin-like protein costa [K06227]
- fu (105224922): serine/threonine-protein kinase fused [K06228; EC 2.7.11.1]
- Pka-C1 (105226771): cAMP-dependent protein kinase catalytic subunit 1 [K04345; EC 2.7.11.11]
- 105233161: casein kinase I [K08957; EC 2.7.11.1]
- gish (105227104): casein kinase I isoform X30 [K08958; EC 2.7.11.1]
- dco (105232522): discs overgrown protein kinase [K08960; EC 2.7.11.1]
- sgg (105226184): probable serine/threonine-protein kinase dyrk2 isoform X1 [K03083; EC 2.7.11.26]
- ci (105227911): transcriptional activator cubitus interruptus isoform X1 [K16799]
- Su(fu) (105227941): suppressor of fused homolog [K06229]
- slmb (105231565): F-box/WD repeat-containing protein 11 [K03362]
- Cul1 (105229136): cullin homolog 1 isoform X1 [K03347]
- SkpA (105233204): S-phase kinase-associated protein 1 [K03094]
- 125778321: uncharacterized protein LOC125778321 [K03094]
- 125778325: uncharacterized protein LOC125778325 [K03094]
- Roc1a (105233202): RING-box protein 1A [K03868; EC 2.3.2.32]
- 105225495: RING-box protein 1 [K03868; EC 2.3.2.32]
- dpp (105225122): protein decapentaplegic [K04662]
- 105233941: segmentation polarity homeobox protein engrailed [K09319]
- hh (105227616): protein hedgehog [K06224]
- rasp (105225266): protein-cysteine N-palmitoyltransferase Rasp [K24678; EC 2.3.1.-]
- disp (105231715): protein dispatched [K24680]
- Smurf (105228176): E3 ubiquitin-protein ligase Smurf1 [K04678; EC 2.3.2.26]
- Cul3 (105225992): cullin-3 isoform X1 [K03869]
